Organism: Sequoiadendron giganteum
Source: MapMan bin assignment (PLAZA 5.0)

Genes assigned to this bin (3):
- SEGI_24613
- SEGI_07160
- SEGI_34893

MapMan bin: Protein modification > cysteine disulfide formation > endoplasmic reticulum > thiol-disulfide oxidoreductase (ERO)
Identifier: 18.12.1.1
Parent bin: Protein modification > cysteine disulfide formation > endoplasmic reticulum
